L-tryptophan biosynthesis in Aurantiacibacter atlanticus

Class: Amino-acid biosynthesis. Proteins placed by automatic annotation (unreviewed entries).

Sub-pathway: L-tryptophan from chorismate
Step 2 of 5: anthranilate phosphoribosyltransferase (EC 2.4.2.18). Genes: trpD (CP97_09645, A0A0H4VYK3)
  N-(5-phospho-beta-D-ribosyl)anthranilate + diphosphate = 5-phospho-alpha-D-ribose 1-diphosphate + anthranilate [RHEA:11768]
Step 3 of 5: phosphoribosylanthranilate isomerase (EC 5.3.1.24). Genes: trpF (CP97_07705, A0A0H4VFQ4)
  N-(5-phospho-beta-D-ribosyl)anthranilate = 1-(2-carboxyphenylamino)-1-deoxy-D-ribulose 5-phosphate [RHEA:21540]
Step 4 of 5: indole-3-glycerol-phosphate synthase (EC 4.1.1.48). Genes: trpC (CP97_09640, A0A0H4VC74)
  1-(2-carboxyphenylamino)-1-deoxy-D-ribulose 5-phosphate + H(+) = (1S,2R)-1-C-(indol-3-yl)glycerol 3-phosphate + CO2 + H2O [RHEA:23476]
Step 5 of 5: tryptophan synthase (EC 4.2.1.20). Genes: trpA (CP97_07695, A0A0H4VBB9), trpB (CP97_07700, A0A0H4VXS6)
  (1S,2R)-1-C-(indol-3-yl)glycerol 3-phosphate + L-serine = D-glyceraldehyde 3-phosphate + L-tryptophan + H2O [RHEA:10532]
